Phospholipid metabolism in Thermococcus gorgonarius

Class: Lipid metabolism. Proteins placed by automatic annotation (unreviewed entries).

Member: archaetidylinositol phosphate synthase (EC 2.7.8.39). Genes: A3K92_02405 (A0A2Z2M928)
  CDP-2,3-bis-O-(phytanyl)-sn-glycerol + 1D-myo-inositol 3-phosphate = saturated 1-archaetidyl-1D-myo-inositol 3-phosphate + CMP + H(+) [RHEA:36823]
